Xylene degradation - Lacticaseibacillus chiayiensis
KEGG pathway lchi00622
Organism: Lacticaseibacillus chiayiensis (Prokaryotes > Bacteria > Bacilli > Lacticaseibacillus)
Derived from the reference map by orthology, which does not show that the pathway is active here.
Class: Metabolism > Xenobiotics biodegradation and metabolism

Reactions:
4-Methylbenzyl alcohol => p-Tolualdehyde. 4-Methylbenzyl alcohol + NAD+ <=> p-Tolualdehyde + NADH + H+ (R05282, EC 1.1.1.90). Catalysed by aryl-alcohol dehydrogenase: KG086_12230.
2-Methylbenzyl alcohol => 2-Methylbenzaldehyde. 2-Methylbenzyl alcohol + NAD+ <=> 2-Methylbenzaldehyde + NADH + H+ (R05348, EC 1.1.1.90). Catalysed by aryl-alcohol dehydrogenase: KG086_12230.
3-Methylbenzyl alcohol => 3-Methylbenzaldehyde. 3-Methylbenzyl alcohol + NAD+ <=> 3-Methylbenzaldehyde + NADH + H+ (R05347, EC 1.1.1.90). Catalysed by aryl-alcohol dehydrogenase: KG086_12230.
4-Methylcatechol => 2-Hydroxy-5-methyl-cis,cis-muconic semialdehyde. 4-Methylcatechol + Oxygen <=> 2-Hydroxy-5-methyl-cis,cis-muconic semialdehyde (R05295, EC 1.13.11.2). Catalysed by catechol 2,3-dioxygenase: KG086_04890.
2-Hydroxy-5-methyl-cis,cis-muconate <=> 2-Oxo-5-methyl-cis-muconate (R05389, EC 5.3.2.6). Catalysed by 4-oxalocrotonate tautomerase: KG086_06580.
2,3-Dihydroxytoluene => 2-Hydroxy-6-keto-2,4-heptadienoate. 2,3-Dihydroxytoluene + Oxygen <=> 2-Hydroxy-6-keto-2,4-heptadienoate (R04089, EC 1.13.11.2). Catalysed by catechol 2,3-dioxygenase: KG086_04890.
